AGORA2 Clostridium sp 7 2 43FAA: Nucleotide interconversion
Organism: Clostridium sp 7 2 43FAA
68 reactions and 40 genes.

reaction | equation | compartment | EC | gene rule | PMID
23PDE2: 2,3-Cyclic UMP 3-nucleotidohydrolase | 2,3-cyclic UMP(1-) + Water -> 3-UMP(2-) + proton | cytosol | 3.1.4.16 | 457396.3.peg.2268 or 457396.3.peg.2890 | -
23PDE4: 2,3-Cyclic CMP 3-nucleotidohydrolase | 2,3-Cyclic CMP + Water -> 3-cmp + proton | cytosol | 3.1.4.16 | 457396.3.peg.2268 or 457396.3.peg.2890 | -
23PDE7: 2,3-Cyclic AMP 3-nucleotidohydrolase | 2,3-Cyclic AMP + Water -> 3-AMP(2-) + proton | cytosol | 3.1.4.16 | 457396.3.peg.2268 or 457396.3.peg.2890 | -
23PDE9: 2,3-Cyclic GMP 3-nucleotidohydrolase | 2,3-Cyclic GMP + Water -> 3-GMP + proton | cytosol | 3.1.4.16 | 457396.3.peg.2268 or 457396.3.peg.2890 | -
ADK1: Adenylate Kinase | AMP + ATP <-> 2 ADP | cytosol | 2.7.4.3 | 457396.3.1323_17.peg | -
ADK3: Adentylate Kinase (GTP) | AMP + GTP <-> ADP + GDP | cytosol | 2.7.4.10, 2.7.4.4 | 457396.3.1323_17.peg | -
ADNCYC: Adenylate Cyclase | ATP -> 3,5-cyclic AMP(1-) + Diphosphate | cytosol | 4.6.1.1 | 457396.3.peg.322 | -
ADPRDP: ADPribose Diphosphatase | ADPribose + Water -> AMP + 2 proton + alpha-D-Ribose 5-phosphate | cytosol | 3.6.1.13 | 457396.3.peg.1106 or 457396.3.peg.2669 | -
ADSS: Adenylosuccinate Synthase | L-aspartate + GTP + IMP -> N6-(1,2-Dicarboxyethyl)-AMP + GDP + 2 proton + hydrogenphosphate | cytosol | 6.3.4.4 | 457396.3.3361.peg | -
BPNT: 3, 5-Bisphosphate Nucleotidase | Water + adenosine 3,5-bismonophosphate(4-) -> AMP + hydrogenphosphate | cytosol | 3.1.3.7, 3.1.3.97 | - | -
CYTDK1: ATPcytidine 5-Phosphotransferase | ATP + Cytidine -> ADP + CMP + proton | cytosol | 2.7.1.213, 2.7.1.48 | 457396.3.peg.1762 or 457396.3.peg.343 | -
CYTDK2: cytidine kinase (GTP) | Cytidine + GTP -> CMP + GDP + proton | cytosol | 2.7.1.213, 2.7.1.48 | 457396.3.peg.1762 or 457396.3.peg.343 | -
CYTK1: Cytidylate Kinase (CMP) | ATP + CMP <-> ADP + CDP | cytosol | 2.7.4.14, 2.7.4.25 | 457396.3.peg.1283 | -
ADK5: adenylate kinase (CTP) | AMP + CTP <-> ADP + CDP | cytosol | - | 457396.3.1323_17.peg | -
NDPK3: Nucleoside-Diphosphate Kinase (ATP:CDP) | ATP + CDP <-> ADP + CTP | cytosol | 2.7.4.6 | 457396.3.peg.2395 | -
RNTR3: ribonucleoside-triphosphate reductase (CTP) | CTP + Reduced thioredoxin -> dCTP + Water + Oxidized thioredoxin | cytosol | 1.17.4.2 | 457396.3.peg.3112 or 457396.3.peg.728 | -
ADK8: adenylate kinase (dCTP) | AMP + dCTP <-> ADP + dCDP | cytosol | - | 457396.3.1323_17.peg | -
CYTK2: Cytidylate Kinase (dCMP) | ATP + dCMP <-> ADP + dCDP | cytosol | 2.7.4.13, 2.7.4.14, 2.7.4.25 | 457396.3.peg.1283 | -
NDPK7: Nucleoside-Diphosphate Kinase (ATP:dCDP) | ATP + dCDP <-> ADP + dCTP | cytosol | 2.7.4.6 | 457396.3.peg.2395 | -
RNDR3: Ribonucleoside-Diphosphate Reductase (CDP) | CDP + Reduced thioredoxin -> dCDP + Water + Oxidized thioredoxin | cytosol | 1.17.4.1 | 457396.3.peg.1590 and 457396.3.peg.1591 | -
DURIK1: Deoxyuridine Kinase (ATP:Deoxyuridine) | ATP + Deoxyuridine -> ADP + dUMP + proton | cytosol | 2.7.1.145, 2.7.1.21 | 457396.3.peg.2886 | -
TMDS: Thymidylate Synthase | dUMP + 5,10-Methylenetetrahydrofolate -> 7,8-Dihydrofolate + dTMP | cytosol | 2.1.1.45 | 457396.3.3439_20.peg | -
DTMPK: DTMP Kinase | ATP + dTMP -> ADP + dTDP | cytosol | 2.7.4.12, 2.7.4.13, 2.7.4.9 | 457396.3.peg.6 | -
ADK10: adenylate kinase (dTTP) | AMP + dTTP <-> ADP + dTDP | cytosol | - | 457396.3.1323_17.peg | -
NDPK4: Nucleoside-Diphosphate Kinase (ATP:dTDP) | ATP + dTDP <-> ADP + dTTP | cytosol | 2.7.4.6 | 457396.3.peg.2395 | -
URIDK3: ATP:dUMP Phosphotransferase | ATP + dUMP <-> ADP + dUDP | cytosol | 3.2.1.18 | 457396.3.peg.1686 | -
ADK11: adenylate kinase (dUTP) | AMP + dUTP <-> ADP + dUDP | cytosol | - | 457396.3.1323_17.peg | -
NDPK6: Nucleoside-Diphosphate Kinase (ATP:dUDP) | ATP + dUDP <-> ADP + dUTP | cytosol | 2.7.4.6 | 457396.3.peg.2395 | -
DURIPP: Deoxyuridine Phosphorylase | Deoxyuridine + hydrogenphosphate <-> 2-Deoxy-D-ribose 1-phosphate + uracil | cytosol | 2.4.2.1, 2.4.2.2, 2.4.2.3, 2.4.2.4 | 457396.3.peg.1109 or 457396.3.peg.1262 or 457396.3.peg.2910 or 457396.3.peg.3149 or 457396.3.peg.974 | -
IMPD: IMP Dehydrogenase | Water + IMP + Nicotinamide adenine dinucleotide -> proton + Nicotinamide adenine dinucleotide - reduced + Xanthosine 5-phosphate | cytosol | 1.1.1.205 | 457396.3.2496_19.peg | -
GMPS2: GMP Synthase | ATP + L-glutamine + Water + Xanthosine 5-phosphate -> AMP + L-glutamate + GMP + 2 proton + Diphosphate | cytosol | 6.3.5.2 | 457396.3.2495_17.peg or 457396.3.2829_17.peg | -
GK1: Guanylate Kinase (GMP:ATP) | ATP + GMP <-> ADP + GDP | cytosol | 2.7.4.8 | 457396.3.peg.1735 | -
GK2: guanylate kinase (GMPdATP) | dATP + GMP <-> dADP + GDP | cytosol | 2.7.4.8 | 457396.3.peg.1735 | -
ADK7: adenylate kinase (dATP) | AMP + dATP <-> ADP + dADP | cytosol | - | 457396.3.1323_17.peg | -
NDPK8: Nucleoside-Diphosphate Kinase (ATP:dADP) | ATP + dADP <-> ADP + dATP | cytosol | 2.7.4.6 | 457396.3.peg.2395 | -
r0345: ATP:AMP Phosphotransferase Ec:2.7.4.11 | ATP + dAMP(2-) <-> ADP + dADP | cytosol | 2.7.4.11 | 457396.3.peg.1323 | -
NTD9: 5-Nucleotidase (GMP) | GMP + Water -> Guanosine + hydrogenphosphate | cytosol | 3.1.3.5 | 457396.3.peg.2890 | -
NTD10: 5-Nucleotidase (XMP) | Water + Xanthosine 5-phosphate -> hydrogenphosphate + xanthosine | cytosol | 3.1.3.5 | 457396.3.peg.2890 | -
PUNP7: Purine-Nucleoside Phosphorylase (Xanthosine) | hydrogenphosphate + xanthosine <-> alpha-D-Ribose 1-phosphate + Xanthine | cytosol | 2.4.2.-, 2.4.2.1 | 457396.3.peg.1262 or 457396.3.peg.3149 or 457396.3.peg.974 | -
PUNP1: Purine-Nucleoside Phosphorylase (Adenosine) | Adenosine + hydrogenphosphate <-> Adenine + alpha-D-Ribose 1-phosphate | cytosol | 2.4.2.1 | 457396.3.peg.1262 or 457396.3.peg.3149 or 457396.3.peg.974 | -
ADD: adenine deaminase | Adenine + Water + proton -> Hypoxanthine + Ammonium | cytosol | 3.5.4.2 | 457396.3.peg.2099 or 457396.3.peg.2784 | -
HXAND: hypoxanthine dehydrogenase | Water + Hypoxanthine + Nicotinamide adenine dinucleotide -> proton + Nicotinamide adenine dinucleotide - reduced + Xanthine | cytosol | 1.17.1.4 | 457396.3.peg.1557 or (457396.3.peg.1565 and 457396.3.peg.1566 and 457396.3.peg.1567) | -
NDPK1: Nucleoside-Diphosphate Kinase (ATP:GDP) | ATP + GDP <-> ADP + GTP | cytosol | 2.7.4.6 | 457396.3.peg.2395 | -
NDPK2: Nucleoside-Diphosphate Kinase (ATP:UDP) | ATP + UDP <-> ADP + UTP | cytosol | 2.7.4.6 | 457396.3.2395_16.peg | -
CTPS1: CTP Synthase (NH3) | ATP + Ammonium + UTP -> ADP + CTP + 2 proton + hydrogenphosphate | cytosol | 6.3.4.2 | 457396.3.peg.2914 | -
CYTDK4: UTPcytidine 5-phosphotransferase | Cytidine + UTP -> CMP + proton + UDP | cytosol | 2.7.1.48 | 457396.3.peg.1762 or 457396.3.peg.343 | -
RNTR4: ribonucleoside-triphosphate reductase (UTP) | Reduced thioredoxin + UTP -> dUTP + Water + Oxidized thioredoxin | cytosol | 1.17.4.2 | 457396.3.peg.3112 or 457396.3.peg.728 | -
UTPATPT: Uridine triphosphate:AMP phosphotransferase | AMP + UTP <-> ADP + UDP | cytosol | 2.7.4.10 | 457396.3.1323_17.peg | -
NTD7: 5-Nucleotidase (AMP) | AMP + Water -> Adenosine + hydrogenphosphate | cytosol | 3.1.3.5 | 457396.3.peg.2890 | -
RNDR1: Ribonucleoside-Diphosphate Reductase (ADP) | ADP + Reduced thioredoxin -> dADP + Water + Oxidized thioredoxin | cytosol | 1.17.4.1 | 457396.3.peg.1590 and 457396.3.peg.1591 | -
RNDR2: Ribonucleoside-Diphosphate Reductase (GDP) | GDP + Reduced thioredoxin -> dGDP + Water + Oxidized thioredoxin | cytosol | 1.17.4.1 | 457396.3.peg.1590 and 457396.3.peg.1591 | -
ADK9: adenylate kinase (dGTP) | AMP + dGTP <-> ADP + dGDP | cytosol | - | 457396.3.1323_17.peg | -
DGK1: Deoxyguanylate Kinase (dGMP:ATP) | ATP + dGMP <-> ADP + dGDP | cytosol | 2.7.4.12, 2.7.4.13, 2.7.4.8 | 457396.3.peg.1735 | -
NDPK5: Nucleoside-Diphosphate Kinase (ATP:dGDP) | ATP + dGDP <-> ADP + dGTP | cytosol | 2.7.4.6 | 457396.3.peg.2395 | -
NTPTP1: Nucleoside triphosphate tripolyhydrolase | dGTP + Water -> Deoxyguanosine + triphosphate(5-) | cytosol | 3.1.5.1 | 457396.3.peg.2431 | -
r0456: ATP:Deoxyguanosine 5-Phosphotransferase | ATP + Deoxyguanosine -> ADP + dGMP + proton | cytosol | 2.7.1.113 | 457396.3.peg.2318 | -
NTD8: 5-Nucleotidase (dGMP) | dGMP + Water -> Deoxyguanosine + hydrogenphosphate | cytosol | 3.1.3.5, 3.1.3.89 | 457396.3.peg.2890 | -
ADK2: adenylate kinase (Inorganic triphosphate) | AMP + triphosphate(5-) <-> ADP + Diphosphate | cytosol | 2.7.4.3 | 457396.3.peg.1323 | -
RNDR4: Ribonucleoside-Diphosphate Reductase (UDP) | Reduced thioredoxin + UDP -> dUDP + Water + Oxidized thioredoxin | cytosol | 1.17.4.1 | 457396.3.peg.1590 and 457396.3.peg.1591 | -
RNTR1: ribonucleoside-triphosphate reductase (ATP) | ATP + Reduced thioredoxin -> dATP + Water + Oxidized thioredoxin | cytosol | 1.17.4.2 | 457396.3.peg.3112 or 457396.3.peg.728 | -
RNTR2: ribonucleoside-triphosphate reductase (GTP) | GTP + Reduced thioredoxin -> dGTP + Water + Oxidized thioredoxin | cytosol | 1.17.4.2 | 457396.3.peg.3112 or 457396.3.peg.728 | -
TMDK1: Thymidine Kinase (ATP:Thymidine) | ATP + Thymidine -> ADP + dTMP + proton | cytosol | 2.7.1.145, 2.7.1.21 | 457396.3.peg.2886 | -
UMPK: UMP Kinase | ATP + UMP <-> ADP + UDP | cytosol | 2.7.4.14, 2.7.4.22, 2.7.4.4 | 457396.3.peg.1686 | -
CYTDK3: ITPcytidine 5-phosphotransferase | Cytidine + ITP(3-) -> CMP + proton + IDP(3-) | cytosol | 2.7.4.14 | 457396.3.peg.1283 | -
NDPK9: Nucleoside-Diphosphate Kinase (ATP:IDP) | ATP + IDP(3-) <-> ADP + ITP(3-) | cytosol | 2.7.4.6 | 457396.3.peg.2395 | -
DADA: Deoxyadenosine Deaminase | 2-deoxyadenosine + Water + proton -> Deoxyinosine + Ammonium | cytosol | 3.5.4.4 | 457396.3.peg.1444 | -
DADNK: Deoxyadenosine Kinase | ATP + 2-deoxyadenosine -> ADP + dAMP(2-) + proton | cytosol | 2.7.1.145, 2.7.1.74, 2.7.1.76 | 457396.3.peg.2318 | -
NTD6: 5-Nucleotidase (dAMP) | dAMP(2-) + Water -> 2-deoxyadenosine + hydrogenphosphate | cytosol | 3.1.3.5, 3.1.3.89 | 457396.3.peg.2890 | -